Organism: Gordonia namibiensis NBRC 108229. Proteins placed by automatic annotation (unreviewed entries).

Sub-pathway: UDP-N-acetyl-alpha-D-glucosamine from N-acetyl-alpha-D-glucosamine 1-phosphate
Step 1 of 1: UDP-N-acetylglucosamine diphosphorylase (EC 2.7.7.23); glucosamine-1-phosphate N-acetyltransferase (EC 2.3.1.157). Genes: glmU (GONAM_24_00110, K6XR01)
  N-acetyl-alpha-D-glucosamine 1-phosphate + UTP + H(+) = UDP-N-acetyl-alpha-D-glucosamine + diphosphate [RHEA:13509]
  alpha-D-glucosamine 1-phosphate + acetyl-CoA = N-acetyl-alpha-D-glucosamine 1-phosphate + CoA + H(+) [RHEA:13725]

Pathway: UDP-N-acetyl-alpha-D-glucosamine biosynthesis (nucleotide-sugar biosynthesis) in Gordonia namibiensis NBRC 108229.
